Organism: Zea mays B97
Source: MaizeGDB_E2P2_B97 E2P2 pathway table (computationally predicted pathway/genome database)

Steps:
1. D-arabinofuranose 5-phosphate + H2O + phosphoenolpyruvate => 3-deoxy-D-manno-octulosonate 8-phosphate + phosphate (EC 2.5.1.55)
   enzyme: 3-deoxy-8-phosphooctulonate synthase, encoded by Zm00018ab142800
2. 3-deoxy-D-manno-octulosonate 8-phosphate + H2O => 3-deoxy-α-D-manno-2-octulosonate + phosphate (EC 3.1.3.45)
   no enzyme is linked to this step in the database
3. 3-deoxy-α-D-manno-2-octulosonate + CTP => CMP-3-deoxy-β-D-manno-octulosonate + diphosphate (EC 2.7.7.38)
   enzyme: 3-deoxy-manno-octulosonate cytidylyltransferase, encoded by Zm00018ab360510

Genes (2): Zm00018ab142800, Zm00018ab360510

The pathway described above is: CMP-KDO biosynthesis II (from D-arabinose 5-phosphate)

Identifier: PWY-5111
Synonyms: CMP-3-deoxy-D-manno-octulosonate biosynthesis
Pathway class: CMP-sugar Biosynthesis; CMP-3-deoxy-D-manno-octulosonate Biosynthesis
Linked pathways: CMP-3-deoxy-β-D-manno-octulosonate -> Kdo transfer to lipid IVA I
Evidence in the reference record: experimental
References: PMID 12754267, 12970500, 15070398, 11050325

Summary (from the reference record of this pathway):
General Information: The acid sugar 3-deoxy-α-D-manno-2-octulosonate (KDO), in addition to being an important component of the lipopolysaccharides of Gram-negative bacteria, is also a component of the rhamnogalacturonan II (RGII) pectin fraction of the primary cell walls of most higher plants, including dicots, monocots and gymnosperms [PMID 7958328, 9779594]. To date, the specific contribution of KDO to RGII function, as well as the pathway leading to the synthesis, activation and incorporation of KDO into this polysaccharide remain largely unknown. In order to be incorporated into cell wall polymers, KDO requires to be activated; free KDO cannot be directly incorporated. This activation occurs through the unusual coupling of KDO to the monophosphonucleotide CMP, rather than to the more common diphosphonucleotides [PMID 11050325]. Enzymatic steps: The first two steps of this pathway deal with the formation of KDO from aldehydo-D-arabinose 5-phosphate. The first reaction is catalyzed by a family of genes called KDOPS (3-deoxy-D-manno-octulosonate-8-phosphate synthase). The bacterial KDOPSs are grouped in two classes: Class I and Class II. It has been proposed that the plant KDOPSs belong to a third class (stable against thermal denaturation, dimeric and non-metallo-enzymes) [PMID 15070398]. No plant enzymes have yet been shown to catalyze reaction EC 3.1.3.45 [PMID 15070398]. The last step of the pathway corresponds to the activation step of KDO. This step is catalyzed by a 3-deoxy-manno-octulosonate cytidylyltransferase called CMP-3-deoxy-D-manno-2-octulosonate synthetase (CKS). To date the only characterized representative of plant CKSs is the maize ZmCKS [PMID 10829033]. Note on this pathway variant: This pathway is almost identical to its variant CMP-3-deoxy-D-manno-octulosonate biosynthesis. The difference lies in the first step. Indeed, in plants (represented in this pathway), the origin of aldehydo-D-arabinose 5-phosphate is unknown and it was therefore judged inappropriate to include the isomerisation step of D-ribulose 5-phosphate into aldehydo-D-arabinose 5-phosphate in this pathways. This conversion, however, has not been disproved; but remains to be ascertained in plants.
